Riboflavin metabolism - Tsuneonella dongtanensis
KEGG pathway ado00740
Organism: Tsuneonella dongtanensis (Prokaryotes > Bacteria > Alphaproteobacteria > Tsuneonella)
The steps and any description are KEGG's general ones. This genome's genes are matched to them by orthology.
Class: Metabolism > Metabolism of cofactors and vitamins

Riboflavin biosynthesis, plants and bacteria, GTP => riboflavin/FMN/FAD (module M00125, partly present):
1. GTP => 2,5-Diamino-6-(5-phospho-D-ribosylamino)pyrimidin-4(3H)-one. GTP + 4 H2O <=> Formate + 2,5-Diamino-6-(5-phospho-D-ribosylamino)pyrimidin-4(3H)-one + 2 Orthophosphate (R00425, EC 3.5.4.25). Catalysed by GTP cyclohydrolase II: ribA (A6F68_00304); 3,4-dihydroxy 2-butanone 4-phosphate synthase / GTP cyclohydrolase II: ribBA (A6F68_01618).
2. 2,5-Diamino-6-(5-phospho-D-ribosylamino)pyrimidin-4(3H)-one => 5-Amino-6-(5'-phosphoribosylamino)uracil. 2,5-Diamino-6-(5-phospho-D-ribosylamino)pyrimidin-4(3H)-one + H2O <=> 5-Amino-6-(5'-phosphoribosylamino)uracil + Ammonia (R03459, EC 3.5.4.26). Catalysed by diaminohydroxyphosphoribosylaminopyrimidine deaminase / 5-amino-6-(5-phosphoribosylamino)uracil reductase: ribD (A6F68_02945).
3. 5-Amino-6-(5'-phosphoribosylamino)uracil => 5-Amino-6-(5'-phospho-D-ribitylamino)uracil. 5-Amino-6-(5'-phospho-D-ribitylamino)uracil + NADP+ <=> 5-Amino-6-(5'-phosphoribosylamino)uracil + NADPH + H+ (R03458, EC 1.1.1.193). Catalysed by diaminohydroxyphosphoribosylaminopyrimidine deaminase / 5-amino-6-(5-phosphoribosylamino)uracil reductase: ribD.
4. 5-Amino-6-(5'-phospho-D-ribitylamino)uracil => 5-Amino-6-(1-D-ribitylamino)uracil. Reaction R07280. No gene is listed for this step.
5. New starting compound: D-Ribulose 5-phosphate => L-3,4-Dihydroxybutan-2-one 4-phosphate. D-Ribulose 5-phosphate <=> L-3,4-Dihydroxybutan-2-one 4-phosphate + Formate (R07281, EC 4.1.99.12). Catalysed by 3,4-dihydroxy 2-butanone 4-phosphate synthase: ribB (A6F68_00067); 3,4-dihydroxy 2-butanone 4-phosphate synthase / GTP cyclohydrolase II: ribBA.
6. 5-Amino-6-(1-D-ribitylamino)uracil + L-3,4-Dihydroxybutan-2-one 4-phosphate => 6,7-Dimethyl-8-(D-ribityl)lumazine. 5-Amino-6-(1-D-ribitylamino)uracil + L-3,4-Dihydroxybutan-2-one 4-phosphate <=> 6,7-Dimethyl-8-(D-ribityl)lumazine + 2 H2O + Orthophosphate (R04457, EC 2.5.1.78). Catalysed by 6,7-dimethyl-8-ribityllumazine synthase: ribH1 (A6F68_02148).
7. 6,7-Dimethyl-8-(D-ribityl)lumazine => Riboflavin. 2 6,7-Dimethyl-8-(D-ribityl)lumazine <=> Riboflavin + 5-Amino-6-(1-D-ribitylamino)uracil (R00066, EC 2.5.1.9). Catalysed by riboflavin synthase: ribE (A6F68_02946).
8. Riboflavin => FMN. ATP + Riboflavin <=> ADP + FMN (R00549, EC 2.7.1.26). Catalysed by riboflavin kinase / FMN adenylyltransferase: ribF (A6F68_00628).
9. FMN => FAD. ATP + FMN <=> Diphosphate + FAD (R00161, EC 2.7.7.2). Catalysed by riboflavin kinase / FMN adenylyltransferase: ribF.

Further reactions:
  FMN => Reduced FMN. Reduced FMN + NADP+ <=> FMN + NADPH + H+ (R05706, EC 1.5.1.38). Catalysed by FMN reductase: azr (A6F68_00068).
  Dimethylallyl diphosphate => Dimethylallyl phosphate. Dimethylallyl diphosphate + H2O <=> Dimethylallyl phosphate + Orthophosphate (R12896, EC 3.6.1.-). Catalysed by ADP-ribose diphosphatase: nudF (A6F68_01752).

Compounds on the reference map, across all species:
FAD; GTP; FMN; D-Ribulose 5-phosphate; Dimethylallyl diphosphate; Riboflavin; Ribitol; Reduced riboflavin; 5-Amino-6-(5'-phosphoribosylamino)uracil; 2,5-Diamino-6-(5-phospho-D-ribosylamino)pyrimidin-4(3H)-one; FADH2; Prenol; Lumichrome; Reduced FMN; Dimethylbenzimidazole; 6,7-Dimethyl-8-(D-ribityl)lumazine; 5-Amino-6-(5'-phospho-D-ribitylamino)uracil; 5-Amino-6-(1-D-ribitylamino)uracil; 7-Hydroxy-6-methyl-8-ribityllumazine; L-3,4-Dihydroxybutan-2-one 4-phosphate; 2-Amino-5-formylamino-6-(5-phospho-D-ribosylamino)pyrimidin-4(3H)-one; 2,5-Diamino-6-(5-phospho-D-ribitylamino)pyrimidin-4(3H)-one; Dimethylallyl phosphate; Prenylated FMNH2

Related pathways:
  Pentose phosphate pathway; Pentose and glucuronate interconversions; Purine metabolism; Porphyrin metabolism; Terpenoid backbone biosynthesis
